# RNA processing > pre-mRNA splicing > spliceosome assembly and disassembly > Intron-Lariat Spliceosome (ILS) complex

Organism: Cardamine hirsuta
Source: MapMan bin assignment (PLAZA 5.0)

RNA processing > pre-mRNA splicing > spliceosome assembly and disassembly > Intron-Lariat Spliceosome (ILS) complex > component ILP1 (5):
- CARHR069340
- CARHR147400
- CARHR203800
- CARHR069330
- CARHR204430

RNA processing > pre-mRNA splicing > spliceosome assembly and disassembly > Intron-Lariat Spliceosome (ILS) complex > component STIPL (2):
CARHR017600, CARHR137380

RNA processing > pre-mRNA splicing > spliceosome assembly and disassembly > Intron-Lariat Spliceosome (ILS) complex > helicase component Prp43 (4):
CARHR142650 CARHR198440 CARHR172650 CARHR069030

Identifier: 16.2.7.3
Parent bin: RNA processing > pre-mRNA splicing > spliceosome assembly and disassembly
Child terms with annotated genes: RNA processing > pre-mRNA splicing > spliceosome assembly and disassembly > Intron-Lariat Spliceosome (ILS) complex > component ILP1 (5); RNA processing > pre-mRNA splicing > spliceosome assembly and disassembly > Intron-Lariat Spliceosome (ILS) complex > component STIPL (2); RNA processing > pre-mRNA splicing > spliceosome assembly and disassembly > Intron-Lariat Spliceosome (ILS) complex > helicase component Prp43 (4)
